Organism: Vicingaceae bacterium, genome GCA_030584125.1 (Bacteroidota); 5 of 9 orthologous groups of one pathway present.

- UbiA, 4-hydroxybenzoate polyprenyltransferase (COG0382; EC 2.5.1.39): QY303_03810 (WKZ76020.1, 291 aa), QY303_06970 (WKZ76637.1, 336 aa)
- UbiD, 3-polyprenyl-4-hydroxybenzoate decarboxylase catalytic subunit (COG0043; EC 4.1.1.98): QY303_02945 (WKZ75854.1, 610 aa)
- UbiX, 3-polyprenyl-4-hydroxybenzoate decarboxylase partner subunit (COG0163; EC 2.5.1.129): QY303_13460 (WKZ75146.1, 187 aa)
- UbiH, 2-polyprenyl-6-methoxyphenol hydroxylase (COG0654; EC 1.14.13.240): QY303_02100 (WKZ75689.1, 445 aa)
- UbiG, 2-polyprenyl-6-hydroxyphenol methylase (COG2227; EC 2.1.1.222): QY303_03635 (WKZ75986.1, 296 aa), QY303_07780 (WKZ74047.1, 251 aa)
Not found in this genome: UbiC (COG3161), AarF (COG0661), COQ7 (COG2941), COQ4 (COG5031)

Pathway or system: Ubiquinone biosynthesis.
